One subsystem of EMBL GEMs Streptomyces himastatinicus ATCC 53653, a genome-scale metabolic model of Streptomyces himastatinicus ATCC 53653: 4 reactions and 5 genes.
The model file names no subsystems; reactions are grouped by the subsystem or pathway that their identifiers have in BiGG, VMH, KEGG or MetaCyc, so a group may be only a fragment of its pathway.

reaction | equation | compartment | EC | gene rule | PMID
2-oxoglutarate synthase (rev) | 2-Oxoglutarate + Coenzyme A + H+ + Oxidized ferredoxin → CO2 + Succinyl-CoA + Reduced ferredoxin | cytosol | 1.2.7.3 | - | -
Pyruvate carboxylase | ATP + Bicarbonate + Pyruvate → ADP + H+ + Oxaloacetate + Phosphate | cytosol | 6.4.1.1 | WP_009714533.1 or WP_009720310.1 | -
Pyruvate dehydrogenase (dihydrolipoamide dehydrogenase) reversible | Nicotinamide adenine dinucleotide + Dihydrolipoamide → H+ + Nicotinamide adenine dinucleotide - reduced + Lipoamide | cytosol | 1.8.1.4 | WP_039940161.1 or (WP_009714314.1 and WP_039938745.1) | -
Oxoglutarate dehydrogenase (lipoamide) | 2-Oxoglutarate + H+ + Lipoamide ⇌ CO2 + S Succinyldihydrolipoamide | cytosol | 1.2.4.2 | - | -

Subsystem: TCA cycle